L-methionine biosynthesis via de novo pathway in Psychrobacter cryohalolentis K5

Class: Amino-acid biosynthesis. Proteins placed by automatic annotation (unreviewed entries).

Sub-pathway: L-homoserine from L-aspartate
Step 1 of 3: aspartate kinase (EC 2.7.2.4). Genes: Pcryo_1639 (Q1QA87)
  L-aspartate + ATP = 4-phospho-L-aspartate + ADP [RHEA:23776]
Step 2 of 3: aspartate-semialdehyde dehydrogenase (EC 1.2.1.11). Genes: asd (Pcryo_1701, Q1QA25)
  L-aspartate 4-semialdehyde + phosphate + NADP(+) = 4-phospho-L-aspartate + NADPH + H(+) [RHEA:24284]
Step 3 of 3: homoserine dehydrogenase (EC 1.1.1.3). Genes: Pcryo_0279 (Q1QE40)
  L-homoserine + NAD(+) = L-aspartate 4-semialdehyde + NADH + H(+) [RHEA:15757]

Sub-pathway: O-succinyl-L-homoserine from L-homoserine
Step 1 of 1: homoserine O-succinyltransferase (EC 2.3.1.46). Genes: metXS (Pcryo_0414, Q1QDQ6)
  L-homoserine + succinyl-CoA = O-succinyl-L-homoserine + CoA [RHEA:22008]

Sub-pathway: L-homocysteine from O-succinyl-L-homoserine
Step 1 of 1. Genes: metZ (Pcryo_0798, Q1QCM2)
  O-succinyl-L-homoserine + hydrogen sulfide = L-homocysteine + succinate [RHEA:27826]

Sub-pathway: L-methionine from L-homocysteine (MetH route)
Step 1 of 1: methionine synthase (EC 2.1.1.13). Genes: Pcryo_0449 (Q1QDM1)
  (6S)-5-methyl-5,6,7,8-tetrahydrofolate + L-homocysteine = (6S)-5,6,7,8-tetrahydrofolate + L-methionine [RHEA:11172]
